LOC107413275 targets
Ziziphus jujuba, PlantRegMap

Product: zinc finger protein ZAT5
Method: promoter motif matches that lie in conserved elements or pass the FunTFBS conservation filter

Targets with a functional binding site (FunTFBS) (19):
LOC107428542, LOC107421839, LOC107435434, LOC107419576, LOC107412551, LOC107425721, LOC107426615, LOC107425920, LOC107407353, LOC107430497, LOC107421542, LOC107413526, LOC107430504, LOC107424305, LOC107424129, LOC107405271, LOC107420619, LOC107414975, LOC107428790

Targets with a motif in a conserved element (196):
LOC107403354, LOC107403661, LOC107404152, LOC107404172, LOC107404190, LOC107404693, LOC107404902, LOC107405048, LOC107405281, LOC107405512, LOC107405588, LOC107405751, LOC107405864, LOC107406096, LOC107406339, LOC107406477, LOC107406686, LOC107406802, LOC107407026, LOC107407120, LOC107407399, LOC107407406, LOC107407408, LOC107407410, LOC107407415,
LOC107407502, LOC107407746, LOC107409333, LOC107410314, LOC107410361, LOC107410407, LOC107410509, LOC107410609, LOC107410840, LOC107410864, LOC107411163, LOC107411325, LOC107411672, LOC107411779, LOC107411877, LOC107411922, LOC107412275, LOC107412525, LOC107412602, LOC107413164, LOC107413359, LOC107413391, LOC107413406, LOC107413708, LOC107413756,
LOC107414176, LOC107414612, LOC107414856, LOC107414857, LOC107414872, LOC107414934, LOC107414996, LOC107415019, LOC107415020, LOC107415089, LOC107415111, LOC107415195, LOC107415318, LOC107415617, LOC107415716, LOC107415723, LOC107415828, LOC107415834, LOC107415845, LOC107415887, LOC107415924, LOC107415965, LOC107416167, LOC107416402, LOC107416556,
LOC107416599, LOC107416872, LOC107416981, LOC107417160, LOC107417243, LOC107417387, LOC107417652, LOC107417815, LOC107418074, LOC107418799, LOC107419051, LOC107419070, LOC107419173, LOC107419174, LOC107419317, LOC107419650, LOC107419855, LOC107419856, LOC107419943, LOC107420199, LOC107420462, LOC107420841, LOC107421241, LOC107421606, LOC107421624,
LOC107421901, LOC107421926, LOC107422234, LOC107422474, LOC107422671, LOC107423043, LOC107423175, LOC107423184, LOC107423373, LOC107423612, LOC107423687, LOC107423701, LOC107423738, LOC107424373, LOC107424375, LOC107424649, LOC107424785, LOC107424798, LOC107424846, LOC107424951, LOC107425063, LOC107425263, LOC107425500, LOC107425529, LOC107425673,
LOC107426010, LOC107426075, LOC107426080, LOC107426462, LOC107426493, LOC107426660, LOC107426754, LOC107426798, LOC107427056, LOC107427113, LOC107427433, LOC107427451, LOC107427518, LOC107427943, LOC107428186, LOC107428384, LOC107428844, LOC107429019, LOC107429228, LOC107429437, LOC107429438, LOC107429785, LOC107429836, LOC107429839, LOC107429840,
LOC107430528, LOC107430666, LOC107430667, LOC107430679, LOC107430681, LOC107431213, LOC107431285, LOC107431522, LOC107431624, LOC107431626, LOC107431643, LOC107431679, LOC107431684, LOC107431689, LOC107431858, LOC107431965, LOC107432022, LOC107432118, LOC107432223, LOC107432346, LOC107432388, LOC107432422, LOC107432789, LOC107432832, LOC107432897,
LOC107432910, LOC107433148, LOC107433196, LOC107433205, LOC107433441, LOC107433670, LOC107433798, LOC107433828, LOC107434088, LOC107434315, LOC107434382, LOC107434781, LOC107435138, LOC107435271, LOC107435347, LOC107435359, LOC107435824, TRNAN-GUU, TRNAP-CGG, TRNAQ-CUG, TRNAW-CCA
